1433516.3 (emmamglass/ProbioticsAndWomensHealth): Pentose phosphate pathway
Organism: Streptococcus chosunensis
14 reactions and 16 genes.
The model file names no subsystems; reactions are grouped by the subsystem or pathway that their identifiers have in BiGG, VMH, KEGG or MetaCyc, so a group may be only a fragment of its pathway.
Gene identifiers with a prefix, such as sgw:D7D53_03910, appear to be sequence matches in KEGG and can belong to other species.

reaction | equation | compartment | EC | gene rule | PMID
rxn34262_c: Phosphoglucomutase | Ribose 1-phosphate <-> alpha-D-Ribose 5-phosphate | cytosol | 5.4.2.2, 5.4.2.7 | sgw:D7D53_03910 or stv:V470_05565 or salx:SALLE_v1c03860 | -
rxn34273_c: Transketolase | D-Xylulose5-phosphate + alpha-D-Ribose 5-phosphate <-> Sedoheptulose7-phosphate + Glyceraldehyde3-phosphate | cytosol | 2.2.1.1 | smb:smi_0227 or apv:Apar_0129 | -
rxn27536_c: D-Fructose 6-phosphate:D-glyceraldehyde-3-phosphate glycolaldehyde transferase | D-Xylulose5-phosphate + D-Erythrose4-phosphate <-> Glyceraldehyde3-phosphate + 6-O-phosphonato-beta-D-fructofuranose | cytosol | 2.2.1.1 | smb:smi_0227 or apv:Apar_0129 | -
rxn00784_c: 2-Deoxy-D-Ribose-5-Phosphate Acetaldehyde-Lyase (D-Glyceraldehyde-3-Phosphate-Forming) | deoxyribose-5-phosphate <-> Acetaldehyde + Glyceraldehyde3-phosphate | cytosol | 4.1.2.4 | sgw:D7D53_02780 | -
rxn27876_c: ATP:(R)-glycerate 2-phosphotransferase | Glycerate + ATP <-> ADP + H+ + 2-Phospho-D-glycerate | cytosol | 2.7.1.-, 2.7.1.165, 2.7.1.31 | smb:smi_1161 | -
rxn38115_c: 6-phosphoglucose dehydrogenase | NADP + beta-D-Glucose 6-phosphate <-> NADPH + H+ + 6-phospho-D-glucono-1-5-lactone | cytosol | 1.1.1.49 | std:SPPN_06055 | -
rxn19018_c: 6-Phosphogluconolactonase | 6-phospho-D-glucono-1-5-lactone + H2O <-> H+ + 6-Phospho-D-gluconate | cytosol | 3.1.1.31 | sgw:D7D53_04815 | -
rxn38009_c: Phosphogluconate Dehydrogenase (Decarboxylating) | 6-Phospho-D-gluconate + NADP <-> NADPH + CO2 + D-Ribulose5-phosphate | cytosol | 1.1.1.351, 1.1.1.44 | smb:smi_1750 or snu:SPNA45_01674 | -
rxn38284_c: 5-phosphoribose isomerase | ribose-5-phosphate <-> D-Ribulose5-phosphate | cytosol | 5.3.1.6 | sgw:D7D53_03275 | -
rxn28146_c: Erythrose-4-Phosphate Epimerase | D-Ribulose5-phosphate <-> D-Xylulose5-phosphate | cytosol | 5.1.3.1 | smb:smi_0297 | -
rxn01986_c: 2-Deoxy-D-ribose 1-phosphate 1,5-phosphomutase | deoxyribose-1-phosphate <-> deoxyribose-5-phosphate | cytosol | 5.4.2.7 | stv:V470_05565 | -
rxn01987_c: Deoxyribokinase | ADP + H+ + deoxyribose-5-phosphate <-> Thyminose + ATP | cytosol | 2.7.1.15 | mbj:KQ51_01759 | -
rxn33469_c: Ribokinase | D-Ribose + ATP <-> ADP + H+ + ribose-5-phosphate | cytosol | 2.7.1.15 | mbj:KQ51_01759 | -
rxn38273_c: 5-phosphoribose pyrophosphorylase | ATP + ribose-5-phosphate <-> AMP + H+ + PRPP | cytosol | 2.7.6.1 | strn:SNAG_0083 or sgw:D7D53_03845 | -

Genes: sgw:D7D53_03910, stv:V470_05565, salx:SALLE_v1c03860, smb:smi_1750, snu:SPNA45_01674, smb:smi_1161, sgw:D7D53_04815, smb:smi_0227, apv:Apar_0129, strn:SNAG_0083, sgw:D7D53_03845, std:SPPN_06055, sgw:D7D53_03275, smb:smi_0297, mbj:KQ51_01759, sgw:D7D53_02780